Folate biosynthesis in Bizionia M204

Genome GCF_023205095.1 (Bacteroidota); 7 of 9 orthologous groups present.

- FolE, GTP cyclohydrolase I (COG0302; EC 3.5.4.16): GMA17_RS01325 (WP_248398274.1, 225 aa), GMA17_RS06375 (WP_248400282.1, 232 aa)
- NIF3, GTP cyclohydrolase II (COG0327; EC 3.5.4.16): GMA17_RS09825 (WP_248395530.1, 371 aa)
- FolB, Dihydroneopterin aldolase (COG1539; EC 4.1.2.25): GMA17_RS13110 (WP_248396899.1, 122 aa)
- FolK, 7,8-dihydro-6-hydroxymethylpterin-pyrophosphokinase (COG0801; EC 2.7.6.3): GMA17_RS15285 (WP_248400705.1, 381 aa)
- FolP, Dihydropteroate synthase (COG0294; EC 2.5.1.15): GMA17_RS01395 (WP_248398306.1, 273 aa)
- FolC, Folylpolyglutamate synthase/Dihydrofolate synthase (COG0285; EC 6.3.2.12;EC 6.3.2.17): GMA17_RS01085 (WP_248398166.1, 405 aa)
- FolA, Dihydrofolate reductase (COG0262; EC 1.5.1.3): GMA17_RS00050 (WP_248397745.1, 300 aa)
Not found in this genome: FolE2 (COG1469), PhoA (COG1785)
